# Peptidoglycan biosynthesis - Streptococcus suivaginalis
KEGG pathway ssuv00550
Organism: Streptococcus suivaginalis (Prokaryotes > Bacteria > Bacilli > Streptococcus)
The steps and any description are KEGG's general ones. This genome's genes are matched to them by orthology.
Only part of this genome's gene assignments is listed here.
Class: Metabolism > Glycan biosynthesis and metabolism

Reactions:
  UDP-N-acetyl-alpha-D-glucosamine => UDP-N-acetyl-3-(1-carboxyvinyl)-D-glucosamine. Phosphoenolpyruvate + UDP-N-acetyl-alpha-D-glucosamine <=> UDP-N-acetyl-3-(1-carboxyvinyl)-D-glucosamine + Orthophosphate (R00660, EC 2.5.1.7). Catalysed by UDP-N-acetylglucosamine 1-carboxyvinyltransferase: PXH68_02600.
  UDP-N-acetyl-3-(1-carboxyvinyl)-D-glucosamine => UDP-N-acetylmuramate. UDP-N-acetylmuramate + NAD+ <=> UDP-N-acetyl-3-(1-carboxyvinyl)-D-glucosamine + NADH + H+ (R03191, EC 1.3.1.98). Catalysed by UDP-N-acetylmuramate dehydrogenase: murB (PXH68_04755).
  UDP-N-acetylmuramate => UDP-N-acetylmuramoyl-L-alanine. ATP + UDP-N-acetylmuramate + L-Alanine <=> ADP + Orthophosphate + UDP-N-acetylmuramoyl-L-alanine (R03193, EC 6.3.2.8). Catalysed by UDP-N-acetylmuramate--alanine ligase: murC (PXH68_07260).
  UDP-N-acetylmuramoyl-L-alanine => UDP-N-acetylmuramoyl-L-alanyl-D-glutamate. ATP + UDP-N-acetylmuramoyl-L-alanine + D-Glutamate <=> ADP + Orthophosphate + UDP-N-acetylmuramoyl-L-alanyl-D-glutamate (R02783, EC 6.3.2.9). Catalysed by UDP-N-acetylmuramoylalanine--D-glutamate ligase: murD (PXH68_02295).
  UDPMurNAc(oyl-L-Ala-D-gamma-Glu-L-Lys-D-Ala-D-Ala) + di-trans,poly-cis-Undecaprenyl phosphate => MurAc(oyl-L-Ala-D-gamma-Glu-L-Lys-D-Ala-D-Ala)-diphospho-undecaprenol. UDPMurNAc(oyl-L-Ala-D-gamma-Glu-L-Lys-D-Ala-D-Ala) + di-trans,poly-cis-Undecaprenyl phosphate <=> UMP + MurAc(oyl-L-Ala-D-gamma-Glu-L-Lys-D-Ala-D-Ala)-diphospho-undecaprenol (R05629, EC 2.7.8.13). Catalysed by phospho-N-acetylmuramoyl-pentapeptide-transferase: mraY (PXH68_07345).
  UDP-N-acetylmuramoyl-L-alanyl-D-glutamyl-6-carboxy-L-lysyl-D-alanyl-D-alanine + di-trans,poly-cis-Undecaprenyl phosphate => Undecaprenyl-diphospho-N-acetylmuramoyl-L-alanyl-D-glutamyl-meso-2,6-diaminopimeloyl-D-alanyl-D-alanine. UDP-N-acetylmuramoyl-L-alanyl-D-glutamyl-6-carboxy-L-lysyl-D-alanyl-D-alanine + di-trans,poly-cis-Undecaprenyl phosphate <=> UMP + Undecaprenyl-diphospho-N-acetylmuramoyl-L-alanyl-D-glutamyl-meso-2,6-diaminopimeloyl-D-alanyl-D-alanine (R05630, EC 2.7.8.13). Catalysed by phospho-N-acetylmuramoyl-pentapeptide-transferase: mraY.
  UDP-N-acetyl-3-(1-carboxyvinyl)-D-glucosamine => UDP-N-acetylmuramate. UDP-N-acetylmuramate + NADP+ <=> UDP-N-acetyl-3-(1-carboxyvinyl)-D-glucosamine + NADPH + H+ (R03192, EC 1.3.1.98). Catalysed by UDP-N-acetylmuramate dehydrogenase: murB.
  D-Alanine <=> D-Alanyl-D-alanine. ATP + 2 D-Alanine <=> ADP + Orthophosphate + D-Alanyl-D-alanine (R01150, EC 6.3.2.4). Catalysed by D-alanine-D-alanine ligase: PXH68_06360.

Other genes on the map:
  pbp2b (PXH68_06370): penicillin-binding protein 2B [K00687]
  pbp1b (PXH68_00610): penicillin-binding protein 1B [K03693]
  pbp1a (PXH68_01990): penicillin-binding protein 1A [K05366; EC 2.4.99.28, 3.4.16.4]
  pbp3 (PXH68_07805): serine-type D-Ala-D-Ala carboxypeptidase (penicillin-binding protein 5/6) [K07258; EC 3.4.16.4]
  ldcB (PXH68_05150): zinc D-Ala-D-Ala carboxypeptidase [K07260; EC 3.4.17.14]
  pbp2X (PXH68_07350): penicillin-binding protein 2X [K12556]
